aerobic respiration I (cytochrome c)

Organism: Yersinia pestis CO92
Source: YPES214092Cyc 21.5 (computationally predicted pathway/genome database)

Steps:
1. 5 H+ [in] + NADH [in] + a ubiquinone <=> 4 H+ [out] + NAD+ [in] + an ubiquinol (EC 1.6.5.3; NADH-DEHYDROG-A-RXN)
   enzyme: NADH dehydrogenase subunit B, encoded by nuoB (YPO2554)
   enzyme: NADH dehydrogenase subunit A, encoded by nuoA (YPO2555)
   enzyme: Na(+)-translocating NADH-quinone reductase subunit F, encoded by nqrF (YPO3235)
   enzyme: Na(+)-translocating NADH-quinone reductase subunit B, encoded by nqrB (YPO3239)
   enzyme: Na(+)-translocating NADH-quinone reductase subunit A, encoded by nqrA (YPO3240)
   enzyme: NADH dehydrogenase subunit N, encoded by nuoN (YPO2543)
   enzyme: NADH dehydrogenase subunit M, encoded by nuoM (YPO2544)
   enzyme: NADH dehydrogenase subunit L, encoded by nuoL (YPO2545)
   enzyme: NADH dehydrogenase subunit K, encoded by nuoK (YPO2546)
   enzyme: NADH dehydrogenase subunit J, encoded by nuoJ (YPO2547)
   enzyme: NADH dehydrogenase subunit I, encoded by nuoI (YPO2548)
   enzyme: NADH dehydrogenase subunit H, encoded by nuoH (YPO2549)
   enzyme: NADH dehydrogenase subunit G, encoded by nuoG (YPO2550)
   enzyme: NADH dehydrogenase subunit E, encoded by nuoE (YPO2552)
2. 2 oxidized c-type cytochrome + an ubiquinol <=> 2 reduced c-type cytochrome + a ubiquinone (EC 1.10.2.2; 1.10.2.2-RXN)
   no enzyme is linked to this step in the database
3. oxygen + 4 reduced c-type cytochrome => 2 H2O + 4 oxidized c-type cytochrome (EC 1.9.3.1; CYTOCHROME-C-OXIDASE-RXN)
   no enzyme is linked to this step in the database
4. a ubiquinone + succinate [in] => an ubiquinol + fumarate [in] (EC 1.3.5.1; SUCCINATE-DEHYDROGENASE-UBIQUINONE-RXN)
   enzyme: succinate dehydrogenase cytochrome b556 small membrane subunit, encoded by sdhD (YPO1110)
   enzyme: succinate dehydrogenase flavoprotein subunit, encoded by sdhA (YPO1111)
   enzyme: succinate dehydrogenase iron-sulfur subunit, encoded by sdhB (YPO1112)
   enzyme: succinate dehydrogenase cytochrome b556 large membrane subunit, encoded by sdhC (YPO1109)

Genes (22): YPO_RS13750, YPO_RS13755, nqrF, YPO_RS17105, YPO_RS17110, nuoN, nuoM, nuoL, nuoK, nuoJ, nuoI, nuoH, nuoG, nuoE, sdhD, sdhA, YPO_RS06545, sdhC, frdD, frdC, YPO_RS02795, frdA

Identifier: PWY-3781
Pathway class: Aerobic Respiration; Electron Transfer
Evidence: computational
